Organism: Undibacterium parvum DSM 23061, genome GCF_003955735.1 (Betaproteobacteria); 11 of 16 orthologous groups of one pathway present.

- RsmA, 16S rRNA A1518 and A1519 N6-dimethyltransferase RsmA/KsgA/DIM1 (COG0030; EC 2.1.1.182): EJN92_RS13695 (WP_126128345.1, 257 aa)
- RsmB, 16S rRNA C967 or C1407 C5-methylase, RsmB/RsmF family (COG0144; EC 2.1.1.176): EJN92_RS09980 (WP_227869825.1, 434 aa), EJN92_RS16540 (WP_126128823.1, 430 aa)
- RsmD, 16S rRNA G966 N2-methylase RsmD (COG0742; EC 2.1.1.171): EJN92_RS12000 (WP_126128039.1, 219 aa)
- RsmE, 16S rRNA U1498 N3-methylase RsmE (COG1385; EC 2.1.1.193): EJN92_RS21095 (WP_126129636.1, 241 aa)
- RsmG, 16S rRNA G527 N7-methylase RsmG (COG0357; EC 2.1.1.170): EJN92_RS08975 (WP_126127503.1, 214 aa)
- RmsH, 16S rRNA C1402 N4-methylase RsmH (COG0275; EC 2.1.1.199): EJN92_RS12735 (WP_227869530.1, 318 aa)
- RsmI, 16S rRNA C1402 (ribose-2'-O) methylase RsmI (COG0313; EC 2.1.1.198): EJN92_RS06635 (WP_126127084.1, 310 aa), EJN92_RS17965 (WP_126129073.1, 251 aa)
- RimM, 16S rRNA maturation factor RimM (COG0806): EJN92_RS15340 (WP_126129962.1, 191 aa)
- RsuA, 16S rRNA U516 or 23S rRNA U2605 pseudouridylate synthase RsuA (COG1187; EC 5.4.99.19): EJN92_RS02905 (WP_126126450.1, 240 aa), EJN92_RS03030 (WP_194074960.1, 572 aa), EJN92_RS07120 (WP_126127172.1, 237 aa), EJN92_RS17465 (WP_126128983.1, 248 aa), EJN92_RS17810 (WP_126129046.1, 184 aa)
- YbeY, 16S rRNA maturation RNase YbeY (COG0319): EJN92_RS02445 (WP_126126372.1, 150 aa)
- RlmE, 16S rRNA U1369 methylase RlmE/FtsJ (COG0293): EJN92_RS19455 (WP_126129346.1, 212 aa)
Not found in this genome: RsmC (COG2813), IMP4 (COG2136), Nop10 (COG2260), Tsr3 (COG2042), GAR1 (COG3277)

Pathway or system: 16S rRNA modification.
